Gluconeogenesis in Calidithermus roseus

Class: Carbohydrate biosynthesis. Proteins placed by automatic annotation (unreviewed entries).

Member: phosphoenolpyruvate carboxykinase (GTP) (EC 4.1.1.32). Genes: pckG (Mrose_00193, A0A399F1D2)
  oxaloacetate + GTP = phosphoenolpyruvate + GDP + CO2 [RHEA:10388]
Member: pyruvate, water dikinase (EC 2.7.9.2). Genes: ppsA_2 (Mrose_02181, A0A399ELK4), ppsA_1 (Mrose_00399, A0A399F1W6)
  pyruvate + ATP + H2O = phosphoenolpyruvate + AMP + phosphate + 2 H(+) [RHEA:11364]
Member: glucose-6-phosphate isomerase (EC 5.3.1.9). Genes: pgi (Mrose_00191, A0A399F0N0)
  alpha-D-glucose 6-phosphate = beta-D-fructose 6-phosphate [RHEA:11816]
Member: triose-phosphate isomerase (EC 5.3.1.1). Genes: tpiA (Mrose_01069, A0A399EZP1)
  D-glyceraldehyde 3-phosphate = dihydroxyacetone phosphate [RHEA:18585]
